Glycoside Hydrolase family GH16_14
==================================

CAZy family.
Mechanism: Retaining e
Clan: GH-B
3D Structure Status: β-jelly roll
Catalytic Nucleophile/Base: Glu (experimental)
Catalytic Proton Donor: Glu (experimental)
Note: Subfamilies established in (Viborg et al., 2019) [PMID: 31501245]

Activities (name, then the residues and bonds around the reacting bond, then the reactant):
EC 3.2.1.81: agarose endo-b-1,4-galactosidase aLGalp36An 1,3 bDGalp 1,4 aLGalp36An 1,3 bDGalp H2O
EC 3.2.1.178: porphyran endo-b-1,4-galactosidase aLGalp_6S 1,3 bDGalp 1,4 aLGalp_6S 1,3 bDGalp H2O
Characterized enzymes:
endo-β-1,4-6O-methyl-porphyranase / β-porphyranase (Patl_0805), EC 3.2.1.178 - Paraglaciecola sp. T6c; GenBank ABG39333.1; UniProt A0A9J9B8U0
endo-β-1,4-6O-methyl-porphyranase / β-porphyranase (BpGH16C; BACPLE_01703), EC 3.2.1.178 - Phocaeicola plebeius DSM 17135; GenBank EDY95437.1; UniProt B5CYA6; PDB 8EP4, 8EW1
β-agarase A (AgaA), EC 3.2.1.81 - Vibrio sp. PO-303; GenBank BAF62129.1; UniProt A5A6R7
β-porphyranase (CcGH16-3; CHC_T00009578001), EC 3.2.1.178 - Chondrus crispus Stackhouse; GenBank CDF33251.1; UniProt R7Q792